Organism: Chlamydomonas reinhardtii
Source: MapMan bin assignment (PLAZA 5.0)

Genes assigned to this bin (2):
- CHLRE_02g143200v5 (uncharacterized protein)
- CHLRE_08g368900v5 (uncharacterized protein)

MapMan bin: Protein biosynthesis > aminoacyl-tRNA synthetase activities > alanine-tRNA ligase
Identifier: 17.2.1
Parent bin: Protein biosynthesis > aminoacyl-tRNA synthetase activities
